A KEGG organism pathway
Organism: Parabacteroides faecis (Prokaryotes > Bacteria > Bacteroidota > Parabacteroides)
Derived from the reference map by orthology, which does not show that the pathway is active here.

Reactions:
Daidzin => Daidzein. Daidzin + H2O <=> Daidzein + beta-D-Glucose (R13051, EC 3.2.1.21). Catalysed by beta-glucosidase: NXY11_16105, NXY11_22725, NXY11_05155, NXY11_16245.
Genistin => Genistein. Genistin + H2O <=> Genistein + beta-D-Glucose (R13052, EC 3.2.1.21). Catalysed by beta-glucosidase: NXY11_16105, NXY11_22725, NXY11_05155, NXY11_16245.
Rutin => Isoquercitrin. Rutin + H2O <=> Isoquercitrin + beta-L-Rhamnose (R13063, EC 3.2.1.40). Catalysed by alpha-L-rhamnosidase: NXY11_21955, NXY11_21960, NXY11_23955, NXY11_05370, NXY11_10175, NXY11_18935.
Isoquercitrin => Quercetin. Isoquercitrin + H2O <=> Quercetin + beta-D-Glucose (R13065, EC 3.2.1.21). Catalysed by beta-glucosidase: NXY11_16105, NXY11_22725, NXY11_05155, NXY11_16245.
Naringin => Naringenin 7-O-beta-D-glucoside. Naringin + H2O <=> Naringenin 7-O-beta-D-glucoside + beta-L-Rhamnose (R13064, EC 3.2.1.40). Catalysed by alpha-L-rhamnosidase: NXY11_21955, NXY11_21960, NXY11_23955, NXY11_05370, NXY11_10175, NXY11_18935.
Naringenin 7-O-beta-D-glucoside => Naringenin. Naringenin 7-O-beta-D-glucoside + H2O <=> Naringenin + beta-D-Glucose (R13081, EC 3.2.1.21). Catalysed by beta-glucosidase: NXY11_16105, NXY11_22725, NXY11_05155, NXY11_16245.

The pathway described above: Degradation of flavonoids - Parabacteroides faecis
KEGG pathway pfai00946
Class: Metabolism > Biosynthesis of other secondary metabolites
